Fatty acid biosynthesis in Puccinia striiformis f. sp. tritici PST-78

Class: Lipid metabolism. Proteins placed by automatic annotation (unreviewed entries).

Member: very-long-chain (3R)-3-hydroxyacyl-CoA dehydratase (EC 4.2.1.134). Genes: PSTG_11932 (A0A0L0V6W1), PSTG_09456 (A0A0L0VDX7)
  a very-long-chain (3R)-3-hydroxyacyl-CoA = a very-long-chain (2E)-enoyl-CoA + H2O [RHEA:45812]
